Organism: Aeromonas cavernicola. Proteins placed by automatic annotation (unreviewed entries).

Sub-pathway: dTMP from thymine
Step 1 of 2: thymidine phosphorylase (EC 2.4.2.4); pyrimidine-nucleoside phosphorylase (EC 2.4.2.2). Genes: deoA (CUC53_13605, A0A2H9U2K3)
  thymidine + phosphate = 2-deoxy-alpha-D-ribose 1-phosphate + thymine [RHEA:16037]

Pathway: dTMP biosynthesis via salvage pathway (pyrimidine metabolism) in Aeromonas cavernicola.
